Nucleotides in Loktanella tamlensis DSM 26879
Subsystem of EMBL GEMs Loktanella tamlensis DSM 26879, a genome-scale metabolic model of Loktanella tamlensis DSM 26879. It holds 4 reactions and 2 genes.
The model file names no subsystems; reactions are grouped by the subsystem or pathway that their identifiers have in BiGG, VMH, KEGG or MetaCyc, so a group may be only a fragment of its pathway.

1. Adenylate kinase (d form) (ADKd)
   DAMP + DATP ⇌ 2 DADP  (cytosol)
   Genes: WP_090194867.1

2. Adenylate kinase (CPK1)
   CMP + CTP ⇌ 2 CDP  (cytosol)
   Genes: WP_090194867.1

3. Adenylate kinase (CYTK2_1)
   CTP + DCMP ⇌ CDP + DCDP  (cytosol)
   Genes: WP_090194867.1

4. Sulfate adenylyltransferase (SADT), EC 2.7.7.4
   ATP + H+ + Sulfate → Adenosine 5'-phosphosulfate + Diphosphate  (cytosol)
   Genes: WP_090195510.1

Genes: WP_090194867.1, WP_090195510.1